Gut microbiome atlas model msp_0320: Lipopolysaccharide biosynthesis
Organism: unclassified Prevotella (metagenomic species pangenome msp_0320)
8 reactions.
The model file names no subsystems; reactions are grouped by the subsystem or pathway that their identifiers have in BiGG, VMH, KEGG or MetaCyc, so a group may be only a fragment of its pathway.

1. 3-Deoxy-D-manno-octulosonate-8-phosphate 8-phosphohydrolase, EC 3.1.3.45
   H2O + 3-Deoxy-D-manno-octulosonate8-phosphate → Phosphate + H+ + KDO  (cytosol)

2. (R)-3-Hydroxytetradecanoly-[acyl-carrier-protein]:UDP-N-acetyl-, EC 2.3.1.129
   UDP-N-acetylglucosamine + HMA → UDP-3-O-(beta-hydroxymyristoyl)-N-acetylglucosamine + ACP  (cytosol)

3. UDP-3-O-acetylglucosamine deacetylase, EC 3.5.1.-
   H2O + UDP-3-O-(beta-hydroxymyristoyl)-N-acetylglucosamine → Acetate + UDP-3-O-(beta-hydroxymyristoyl)-D-glucosamine  (cytosol)

4. UDP-3-O-(3-hydroxymyristoyl)glucosamine acyltransferase, EC 2.3.1.-
   UDP-3-O-(beta-hydroxymyristoyl)-D-glucosamine + HMA → H+ + UDP-2,3-bis(3-hydroxytetradecanoyl)glucosamine + ACP  (cytosol)

5. UDP-2,3-bis(3-hydroxytetradecanoyl)glucosamine diphosphatase, EC 3.6.1.-
   H2O + UDP-2,3-bis(3-hydroxytetradecanoyl)glucosamine → UMP + Lipid X  (cytosol)

6. UDP-2,3-bis(3-hydroxytetradecanoyl)-beta-D-glucosamine:2,3-bis-(3-, EC 2.4.1.182
   UDP-2,3-bis(3-hydroxytetradecanoyl)glucosamine + Lipid X ⇌ UDP + Lipid A disaccharide  (cytosol)

7. ATP:2,3,2',3'-tetrakis(3-hydroxytetradecanoyl)-D-glucosaminyl-beta-, EC 2.7.1.130
   ATP + Lipid A disaccharide → ADP + Lipid IV(A)  (cytosol)

8. Endotoxin Synthesis (lauroyl transferase), EC 2.3.1.-
   kdo2-lipid iva + Dodecanoyl-ACP → Lauroyl-KDO2-lipid IV(A) + ACP  (cytosol)